Pathway: Homologous recombination - Thermothelomyces thermophilus
KEGG pathway mtm03440
Organism: Thermothelomyces thermophilus (Eukaryotes > Fungi > Ascomycetes > Sordariomycetes)
Derived from the reference map by orthology, which does not show that the pathway is active here.
Class: Genetic Information Processing > Replication and repair

Homologous recombination (HR) is essential for the accurate repair of DNA double-strand breaks (DSBs), potentially lethal lesions. HR takes place in the late S-G2 phase of the cell cycle and involves the generation of a single-stranded region of DNA, followed by strand invasion, formation of a Holliday junction, DNA synthesis using the intact strand as a template, branch migration and resolution. It is investigated that RecA/Rad51 family proteins play a central role. The breast cancer susceptibility protein Brca2 and the RecQ helicase BLM (Bloom syndrome mutated) are tumor suppressors that maintain genome integrity, at least in part, through HR.

## Genes
  MYCTH_2311298: hypothetical protein [K10865]
  MYCTH_115624: Serine/threonine-protein kinase tel-1-like protein [K04728; EC 2.7.11.1]
  MYCTH_109876: hypothetical protein [K10881]
  MYCTH_2300304: hypothetical protein [K07466]
  MYCTH_2124177: hypothetical protein [K10739]
  MYCTH_2301172: hypothetical protein [K10740]
  MYCTH_2302625: hypothetical protein [K10873]
  MYCTH_2309353: hypothetical protein [K10875; EC 5.6.2.-]
  MYCTH_2301456: hypothetical protein [K02327; EC 2.7.7.7]
  MYCTH_2302249: hypothetical protein [K02328]
  MYCTH_2298705: hypothetical protein [K03504]
  MYCTH_2121306: hypothetical protein [K03505]
  MYCTH_2303986: hypothetical protein [K03165; EC 5.6.2.1]
  MYCTH_2295859: hypothetical protein [K08991; EC 3.1.22.-]
  MYCTH_56445: hypothetical protein [K10882; EC 3.1.22.-]
